A KEGG organism pathway
Organism: Rhodococcoides fascians D188 (Prokaryotes > Bacteria > Actinomycetota > Rhodococcoides)
Derived from the reference map by orthology, which does not show that the pathway is active here.

[Genes]
* ppiA (A3L23_01836): Peptidyl-prolyl cis-trans isomerase A [K03767; EC 5.2.1.8]

Name of this pathway: Viral life cycle - HIV-1 - Rhodococcoides fascians D188
KEGG pathway rfa03250
Class: Genetic Information Processing > Information processing in viruses
